D-erythroascorbate biosynthesis in Bifiguratus adelaidae

Class: Cofactor biosynthesis. Proteins placed by automatic annotation (unreviewed entries).

Sub-pathway: dehydro-D-arabinono-1,4-lactone from D-arabinose
Step 2 of 2: D-arabinono-1,4-lactone oxidase (EC 1.1.3.37). Genes: BZG36_03071 (A0A261XZT0)
  D-arabinono-1,4-lactone + O2 = dehydro-D-arabinono-1,4-lactone + H2O2 + H(+) [RHEA:23756]
